# psap
Organism: Xenopus tropicalis

Receptors in cell-cell communication lists:
1. gpr37: listed by ConnectomeDB2025; inferred from the human pair; PMID 23690594
2. gpr37l1: listed by ConnectomeDB2025; inferred from the human pair; PMID 23690594
3. lrp1: listed by ConnectomeDB2025; inferred from the human pair; PMID 9707421
4. m6pr: listed by ConnectomeDB2025; inferred from the human pair; PMID 9707421
5. mrc1: listed by ConnectomeDB2025; inferred from the human pair; PMID 9707421